Organism: Olea europaea var. sylvestris
Source: Oeuropaea_sylvestrisCyc enzyme list, placed on PMN pathways by enzyme name (computationally predicted pathway/genome database)

Steps:
1. glycerone phosphate + oleoyl-CoA => 1-oleoyl-2-lyso-glycerone phosphate + coenzyme A (EC 2.3.1.42)
   no enzyme is linked to this step in the database
2. 1-oleoyl-2-lyso-glycerone phosphate + NADPH + H+ => 1-oleoyl-sn-glycerol 3-phosphate + NADP+ (EC 1.1.1.101)
   no enzyme is linked to this step in the database
   follows step 4
3. 1-oleoyl-sn-glycerol 3-phosphate + oleoyl-CoA => bisoleoyl phosphatidate + coenzyme A (EC 2.3.1.51)
   no enzyme is linked to this step in the database
   follows step 4
4. sn-glycerol 3-phosphate + oleoyl-CoA => 1-oleoyl-sn-glycerol 3-phosphate + coenzyme A (EC 2.3.1.15)
   no enzyme is linked to this step in the database
   follows step 5
5. glycerone phosphate + NADH + H+ => sn-glycerol 3-phosphate + NAD+ (EC 1.1.1.8)
   enzyme: glycerol 3-phosphate dehydrogenase, encoded by Oeu054644.1, Oeu035502.1, Oeu017929.1, Oeu050453.1, Oeu019444.1, Oeu027355.1, Oeu027354.1, Oeu054415.1
   enzyme: Glycerol-3-phosphate dehydrogenase, encoded by Oeu000789.2, Oeu013840.1, Oeu051137.1

Genes (11): Oeu054644.1, Oeu035502.1, Oeu000789.2, Oeu017929.1, Oeu050453.1, Oeu013840.1, Oeu051137.1, Oeu019444.1, Oeu027355.1, Oeu027354.1, Oeu054415.1

This is the pathway phosphatidate biosynthesis (yeast)

Identifier: PWY-7411
Pathway class: Phospholipid Biosynthesis
Linked pathways: glycerone phosphate -> glycolysis; bisoleoyl phosphatidate -> phospholipid remodeling (phosphatidate) -> diacylglycerol and triacylglycerol biosynthesis -> CDP-diacylglycerol biosynthesis I
Evidence in the reference record: experimental
References: PMID 22910056, 21275641, 9370313, 10617610, 11544256, 1499720, 19150427, 2542283, 9401016, 10049376, 20332534, 16135509, 16267052, 20016004, 8408076, 1767529, 22090344

Summary (from the reference record of this pathway):
Phosphatidate (PA) is a central metabolite for the biosynthesis of triacylglycerols and major phospholipids such as phosphatidylcholine (PC), phosphatidylethanolamine (PE), phosphatidylserine (PS) and phosphatidylinositol (PI), the latter being synthesized through the metabolization of PA via the CDP-diacylglycerol pathway (see CDP-diacylglycerol biosynthesis I) [PMID 20332534]. Phosphatidate is known to be synthesized in yeast [PMID 10049376, 9401016] and mammals [PMID 9370313] by two pathways, one pathway takes the route via sn-glycerol 3-phosphate (G3P) (see phosphatidate biosynthesis II (the glycerol-3-phosphate pathway)) and the other pathway produces phosphatidate through glycerone phosphate (DHAP) (see phosphatidate biosynthesis I (the dihydroxyacetone pathway)). 

The impact of phosphatidate on the regulation of phospholipid biosynthesis has been under investigation for some time. It could be demonstrated that the transcriptional regulation of gene expression in Saccharomyces cerevisiae is subject to the content of phosphatidate in the cell which controls the biochemistry of enzymes active in the synthesis of phospholipids [PMID 21275641]. The formation of diacylglycerol (DAG), a precursor for triacylglycerol (TAG) and phospholipid biosynthesis, is catalyzed both by the triacylglycerol lipase TGL4 [PMID 16135509] and phosphatidate phosphatase PAH1 [PMID 2542283], the former catalyzing the degradation of TAG and the latter forming DAG by dephosphorylation of phosphatidate (PA). Both enzymes are regulated in their activity through a cyclin-dependent kinase (CDK1/CDC28) which phosphorylates both enzymes resulting in the activation of TGL4 and inactivation of PAH1 indicating their control of the flux in the DAG/TAG pathway, the gateway to phospholipids synthesis [PMID 19150427, 22910056]. 

In the G3P pathway glycerone phosphate is reduced to sn-glycerol 3-phosphate which is catalyzed by the NAD-dependent glycerol-3-phosphate dehydrogenase encoded in yeast by GPD1 [PMID 1499720]. Glycerol-3-phosphate is then the substrate for the two enzymes expressing dual glycerol-3-phosphate O-acyltransferase/dihydroxyacetone phosphate acyltransferase activity, i.e. SCT1p and GPT2p [PMID 11544256] which results in the formation of an lyso-phosphatidate. In the DHAP branch the latter enzymes also catalyze the esterification of glycerone phosphate with a fatty acid forming a lyso-glycerone phosphate which is subsequently reduced by the 1-acyl dihydroxyacetone phosphate reductase encoded by AYR1 [PMID 10617610] yielding the corresponding lyso-phosphatidate. In the last step of the pathway lyso-phosphatidate undergoes another acylation which forms the key product for phospholipid biosynthesis, i.e. phosphatidate. Because of the central metabolic position of phosphatidate it is not unexpected that many of the lyso-phospholipid acyltransferases accept lyso-phosphatidate, e.g. 1-oleoyl-sn-glycerol 3-phosphate as substrate and re-esterify it to the corresponding phosphatidate molecular species, e.g. bisoleoyl phosphatidate with varying efficiency. Besides the triacylglycerol lipases TGL4p [PMID 16135509, 16267052, 20332534] and TGL5p [PMID 16135509, 20016004] which also demonstrated oleoyl-CoA:lysophosphatidate acyltransferase (LPAT) activity the major LPATs in Saccharomyces cerevisiae are SLC1p [PMID 8408076, 1767529] and LOA1p [PMID 22090344] which have both a dual location at the endoplasmatic reticulum and lipid droplets in the yeast cell.
